Pyridoxal 5'-phosphate salvage in Onychorhynchus coronatus

Class: Cofactor metabolism. Proteins placed by automatic annotation (unreviewed entries).

Sub-pathway: pyridoxal 5'-phosphate from pyridoxal
Step 1 of 1: pyridoxal kinase (EC 2.7.1.35). Genes: Pdxk (ONYCOR_R12831, A0A7K5ZNG3)
  pyridoxal + ATP = pyridoxal 5'-phosphate + ADP + H(+) [RHEA:10224]
  pyridoxine + ATP = pyridoxine 5'-phosphate + ADP + H(+) [RHEA:25108]
  pyridoxamine + ATP = pyridoxamine 5'-phosphate + ADP + H(+) [RHEA:25104]

Sub-pathway: pyridoxal 5'-phosphate from pyridoxine 5'-phosphate
Step 1 of 1: pyridoxal 5'-phosphate synthase (EC 1.4.3.5). Genes: Pnpo (ONYCOR_R11727, A0A7K6ACN6)
  pyridoxine 5'-phosphate + O2 = pyridoxal 5'-phosphate + H2O2 [RHEA:15149]
  pyridoxamine 5'-phosphate + O2 + H2O = pyridoxal 5'-phosphate + H2O2 + NH4(+) [RHEA:15817]
